Organism: Arabidopsis thaliana
Source: MapMan bin assignment (Mercator4 X4, Ensembl Plants 39)

Genes assigned to this bin (1):
- MEE14 (maternal effect embryo arrest 14)

MapMan bin: RNA biosynthesis > RNA polymerase I-dependent transcription > CBP CCG-interacting transcriptional regulator
Identifier: 15.2.4
Parent bin: RNA biosynthesis > RNA polymerase I-dependent transcription
